Glycosaminoglycan biosynthesis - heparan sulfate / heparin - Eurypyga helias (sunbittern)
KEGG pathway ehs00534
Organism: Eurypyga helias (sunbittern) (Eukaryotes > Animals > Birds > other Neoaves)
Genes are placed on KEGG's reference pathway by orthology. The organism may not use every step.
Class: Metabolism > Glycan biosynthesis and metabolism

[Glycosaminoglycan biosynthesis, heparan sulfate backbone (module M00059, complete in this genome)]
Step 1: (Gal)2 (GlcA)1 (Xyl)1 (Ser)1 => (Gal)2 (GlcA)1 (GlcNAc)1 (Xyl)1 (Ser)1. UDP-N-acetyl-D-glucosamine + G00157 <=> UDP + G00162 (R05930, EC 2.4.1.223). Catalysed by alpha-1,4-N-acetylglucosaminyltransferase EXTL2: EXTL2 (104504687); alpha-1,4-N-acetylglucosaminyltransferase EXTL3: EXTL3 (104512433).
Step 2: (Gal)2 (GlcA)1 (GlcNAc)1 (Xyl)1 (Ser)1 => (Gal)2 (GlcA)2 (GlcNAc)1 (Xyl)1 (Ser)1. UDP-D-glucuronate + G00162 <=> UDP + G00163 (R05935, EC 2.4.1.225). Catalysed by glucuronyl/N-acetylglucosaminyl transferase EXT1: EXT1 (104510203); glucuronyl/N-acetylglucosaminyl transferase EXT2: EXT2 (104506250).
Step 3: (Gal)2 (GlcA)2 (GlcNAc)1 (Xyl)1 (Ser)1 => (Gal)2 (GlcA)2 (GlcNAc)2 (Xyl)1 (Ser)1. UDP-N-acetyl-D-glucosamine + G00163 <=> UDP + G00164 (R05936, EC 2.4.1.224). Catalysed by alpha-1,4-N-acetylglucosaminyltransferase EXTL3: EXTL3.

[Glycosaminoglycan biosynthesis, linkage tetrasaccharide (module M00057, partly present)]
Step 1: [Protein]-L-serine => (Xyl)1 (Ser)1. UDP-D-xylose + [Protein]-L-serine <=> UDP + G00154 (R05925, EC 2.4.2.26). Catalysed by protein xylosyltransferase: XYLT2 (104507374), XYLT1 (104514072).
Step 2: (Xyl)1 (Ser)1 => (Gal)1 (Xyl)1 (Ser)1. Reaction R05926. No gene is listed for this step.
Step 3: (Gal)1 (Xyl)1 (Ser)1 => (Gal)2 (Xyl)1 (Ser)1. UDP-D-galactose + G00155 <=> UDP + G00156 (R05927, EC 2.4.1.134). Catalysed by galactosylxylosylprotein 3-beta-galactosyltransferase: B3GALT6 (104508150).
Step 4: (Gal)2 (Xyl)1 (Ser)1 => (Gal)2 (GlcA)1 (Xyl)1 (Ser)1. Reaction R05928. No gene is listed for this step.

[Further reactions]
G00164 + UDP-D-glucuronate <=> G00165 + UDP (R10138, EC 2.4.1.225). Catalysed by glucuronyl/N-acetylglucosaminyl transferase EXT1: EXT1; glucuronyl/N-acetylglucosaminyl transferase EXT2: EXT2.
G00165 + UDP-N-acetyl-D-glucosamine <=> G13062 + UDP (R10139, EC 2.4.1.224). Catalysed by glucuronyl/N-acetylglucosaminyl transferase EXT1: EXT1; glucuronyl/N-acetylglucosaminyl transferase EXT2: EXT2.

[Other genes on the map]
NDST1 (104515379): LOW QUALITY PROTEIN: bifunctional heparan sulfate N-deacetylase/N-sulfotransferase 1 [K02576; EC 3.5.1.-, 2.8.2.8]
NDST2 (104510451): bifunctional heparan sulfate N-deacetylase/N-sulfotransferase 2 [K02577; EC 3.5.1.-, 2.8.2.8]
104509145: LOW QUALITY PROTEIN: bifunctional heparan sulfate N-deacetylase/N-sulfotransferase 3-like [K02578; EC 3.5.1.-, 2.8.2.8]
NDST4 (104513579): bifunctional heparan sulfate N-deacetylase/N-sulfotransferase 4 [K02579; EC 3.5.1.-, 2.8.2.8]
GLCE (104512065): D-glucuronyl C5-epimerase [K01793; EC 5.1.3.17]
HS2ST1 (104511418): heparan sulfate 2-O-sulfotransferase 1 [K02513; EC 2.8.2.-]
104511020: heparan-sulfate 6-O-sulfotransferase 1 [K02514; EC 2.8.2.-]
104503114: heparan-sulfate 6-O-sulfotransferase 3-like [K08103; EC 2.8.2.-]
HS3ST1 (104505409): heparan sulfate glucosamine 3-O-sulfotransferase 1 [K01024; EC 2.8.2.23]
104510214: heparan sulfate glucosamine 3-O-sulfotransferase 1-like [K01024; EC 2.8.2.23]
HS3ST2 (104511438): heparan sulfate glucosamine 3-O-sulfotransferase 2 [K07808; EC 2.8.2.29]
HS3ST5 (104509255): heparan sulfate glucosamine 3-O-sulfotransferase 5 [K08104; EC 2.8.2.23]

[Modules complete in this genome]
Glycosaminoglycan biosynthesis, heparan sulfate backbone (M00059)
